Pathway: Biosynthesis of various plant secondary metabolites - Methylosinus trichosporium
KEGG pathway mtw00999
Organism: Methylosinus trichosporium (Prokaryotes > Bacteria > Alphaproteobacteria > Methylosinus)
The steps and any description are KEGG's general ones. This genome's genes are matched to them by orthology.
Class: Metabolism > Biosynthesis of other secondary metabolites

## Reactions
- L-Methionine => S-Adenosyl-L-methionine. Orthophosphate + Diphosphate + S-Adenosyl-L-methionine <=> ATP + L-Methionine + H2O (R00177, EC 2.5.1.6). Catalysed by S-adenosylmethionine synthetase: CQW49_04845.
- 3-Dehydroshikimate => 3,5-Dehydroshikimate. 3-Dehydroshikimate + NADP+ <=> 3,5-Dehydroshikimate + NADPH + H+ (R12885, EC 1.1.1.25). Catalysed by shikimate dehydrogenase: CQW49_06455.
